RNA processing > RNA modification > mRNA polyadenylation > Cleavage Factor II (CF-IIm) complex
Physcomitrium patens, MapMan bin assignment (MapMan store resource 542)

Identifier: 16.2.2.5
Parent bin: RNA processing > RNA modification > mRNA polyadenylation
Child terms with annotated genes: RNA processing > RNA modification > mRNA polyadenylation > Cleavage Factor II (CF-IIm) complex > component Clp1 (1); RNA processing > RNA modification > mRNA polyadenylation > Cleavage Factor II (CF-IIm) complex > component Pcf11 (2)

RNA processing > RNA modification > mRNA polyadenylation > Cleavage Factor II (CF-IIm) complex > component Clp1 (1):
- pp3c21_6910v3.1

RNA processing > RNA modification > mRNA polyadenylation > Cleavage Factor II (CF-IIm) complex > component Pcf11 (2):
- pp3c16_6390v3.1
- pp3c16_6360v3.1
